LPS lipid A biosynthesis in Kosmotoga arenicorallina S304

Class: Bacterial outer membrane biogenesis. Proteins placed by automatic annotation (unreviewed entries).

Member: UDP-N-acetylglucosamine diphosphorylase (EC 2.7.7.23); glucosamine-1-phosphate N-acetyltransferase (EC 2.3.1.157). Genes: glmU (AT15_01655, A0A176K040)
  N-acetyl-alpha-D-glucosamine 1-phosphate + UTP + H(+) = UDP-N-acetyl-alpha-D-glucosamine + diphosphate [RHEA:13509]
  alpha-D-glucosamine 1-phosphate + acetyl-CoA = N-acetyl-alpha-D-glucosamine 1-phosphate + CoA + H(+) [RHEA:13725]
